One subsystem of AGORA2 Acinetobacter calcoaceticus RUH2202, a genome-scale metabolic model of Acinetobacter calcoaceticus RUH2202, version 2.01: 22 reactions and 28 genes.

reaction | equation | compartment | EC | gene rule | PMID
succinate dehyrdogenase | FADH2 + Ubiquinone-8 <-> FAD + Ubiquinol-8 | cytosol | 1.3.99.1 | ((HMPREF0012_RS16405 or sdhA [WP_003655456.1]) and HMPREF0012_RS16410) or HMPREF0012_RS16395 or HMPREF0012_RS16400 | -
3-Carboxy-1-hydroxypropyl-ThPP:lipoamide | 3-Carboxy-1-hydroxypropyl-ThPP + lipoamide <-> S-Succinyldihydrolipoamide + Thiamine diphosphate | cytosol | 1.2.4.2 | 575585.3.3125_11.peg or 575585.3.3126_12.peg or 575585.3.3127_13.peg | -
2-oxoglutarate dehydrogenase | 2-Oxoglutarate + H+ + Thiamine diphosphate -> 3-Carboxy-1-hydroxypropyl-ThPP + CO2 | cytosol | 1.2.4.2 | 575585.3.3125_11.peg or 575585.3.3126_12.peg or 575585.3.3127_13.peg | -
aconitase (half-reaction A, Citrate hydro-lyase) | Citrate <-> cis-Aconitate + H2O | cytosol | 4.2.1.3 | HMPREF0012_RS07460 or ((HMPREF0012_RS14885 or WP_003654972.1) and HMPREF0012_RS07460) | -
aconitase (half-reaction B, Isocitrate hydro-lyase) | cis-Aconitate + H2O <-> Isocitrate | cytosol | 4.2.1.3 | HMPREF0012_RS07460 or ((WP_003654972.1 or HMPREF0012_RS14885) and HMPREF0012_RS07460) | -
Isocitrate Dehydrogenase (NADP) | Isocitrate + NADP+ -> 2-Oxoglutarate + CO2 + NADPH | cytosol | 1.1.1.42 | 575585.3.1982_10.peg or 575585.3.1982_10.peg or 575585.3.1984_7.peg | -
Isocitrate lyase | Isocitrate -> glyoxylate + Succinate | cytosol | 4.1.3.1 | 575585.3.1597_41.peg | -
succinate dehydrogenase | FAD + Succinate -> FADH2 + Fumarate | cytosol | - | - | -
fumarate reductase | Fumarate + Ubiquinol-8 -> Ubiquinone-8 + Succinate | cytosol | 1.3.99.1 | - | -
succinate dehydrogenase (irreversible) | Ubiquinone-8 + Succinate -> Fumarate + Ubiquinol-8 | cytosol | 1.3.5.2 | 575585.3.3121_29.peg or 575585.3.3122_33.peg | -
Fumarase | Fumarate + H2O <-> L-malate | cytosol | 4.2.1.2 | 575585.3.1078_36.peg or 575585.3.2758_34.peg | -
(S)-Malate:FAD oxidoreductase, irreversible | FAD + L-malate -> FADH2 + Oxaloacetate | cytosol | - | HMPREF0012_RS09740 or WP_003653167.1 | -
citrate synthase | Acetyl-CoA + H2O + Oxaloacetate -> Citrate + CoA + H+ | cytosol | 2.3.3.1, 2.3.3.16, 2.3.3.3 | - | -
Oxaloacetate synthase, reversible | Citrate + CoA + H+ <-> Acetyl-CoA + H2O + Oxaloacetate | cytosol | 2.3.3.1, 2.3.3.3, 4.1.3.7 | 575585.3.3120.peg | -
Malate Dehydrogenase | L-malate + NAD+ <-> H+ + NADH + Oxaloacetate | cytosol | 1.1.1.299, 1.1.1.37 | 575585.3.2041_38.peg | -
ITP oxaloacetate carboxy lyase adding ITP phosphoenolpyruvate forming, irreversible | ITP(3-) + Oxaloacetate -> CO2 + IDP(3-) + Phosphoenolpyruvate | cytosol | - | HMPREF0012_RS15300 | -
Malate dehydrogenase (ubiquinone 8 as acceptor) | L-malate + Ubiquinone-8 -> Oxaloacetate + Ubiquinol-8 | cytosol | 1.1.5.4 | 575585.3.1680_40.peg | -
Malate dehydrogenase (menaquinone 8 as acceptor) | L-malate + Menaquinone 8 -> Menaquinol 8 + Oxaloacetate | cytosol | 1.1.5.4 | 575585.3.1680_40.peg | -
malic enzyme (NAD) | L-malate + NAD+ -> CO2 + NADH + Pyruvate | cytosol | 1.1.1.38 | WP_003655566.1 or HMPREF0012_RS16620 | -
succinate dehydrogenase (irreversible) (menaquinone8) | Menaquinone 8 + Succinate -> Fumarate + Menaquinol 8 | cytosol | - | 575585.3.3121_29.peg or 575585.3.3122_33.peg | -
succinyl-CoA synthetase (ADP-forming) | ATP + CoA + Succinate <-> ADP + phosphate + Succinyl-CoA | cytosol | 6.2.1.5 | 575585.3.3128_21.peg or 575585.3.3129_20.peg | -
succinyl-CoA:enzyme N6-(dihydrolipoyl)lysine S-succinyltransferase, irreversible | dihydrolipoamide + Succinyl-CoA -> S-Succinyldihydrolipoamide + CoA | cytosol | - | 575585.3.3125_11.peg or 575585.3.3126_12.peg or 575585.3.3127_13.peg | -

Genes: 575585.3.3125_11.peg, 575585.3.3126_12.peg, 575585.3.3127_13.peg, HMPREF0012_RS07460, HMPREF0012_RS14885, WP_003654972.1, 575585.3.1078_36.peg, 575585.3.2758_34.peg, 575585.3.1982_10.peg, 575585.3.1984_7.peg, 575585.3.1597_41.peg, HMPREF0012_RS09740, WP_003653167.1, 575585.3.2041_38.peg, 575585.3.1680_40.peg, WP_003655566.1, HMPREF0012_RS16620, HMPREF0012_RS15300, 575585.3.3120.peg, HMPREF0012_RS16405, sdhA, HMPREF0012_RS16410, HMPREF0012_RS16395, HMPREF0012_RS16400, 575585.3.3121_29.peg, 575585.3.3122_33.peg, 575585.3.3128_21.peg, 575585.3.3129_20.peg

Subsystem: Citric acid cycle